L-kynurenine degradation in Flavobacterium fluviale

Class: Amino-acid degradation. Proteins placed by automatic annotation (unreviewed entries).

Sub-pathway: L-alanine and anthranilate from L-kynurenine
Step 1 of 1: kynureninase (EC 3.7.1.3). Genes: kynU (HYN86_02420, A0A344LNM3)
  3-hydroxy-L-kynurenine + H2O = 3-hydroxyanthranilate + L-alanine + H(+) [RHEA:25143]
  L-kynurenine + H2O = anthranilate + L-alanine + H(+) [RHEA:16813]
